(R)-pantothenate biosynthesis in Listeria fleischmannii 1991

Class: Cofactor biosynthesis. Proteins placed by automatic annotation (unreviewed entries).

Sub-pathway: (R)-pantoate from 3-methyl-2-oxobutanoate
Step 1 of 2: 3-methyl-2-oxobutanoate hydroxymethyltransferase (EC 2.1.2.11). Genes: panB (X560_0103, A0A0J8GJY6)
  (6R)-5,10-methylene-5,6,7,8-tetrahydrofolate + 3-methyl-2-oxobutanoate + H2O = 2-dehydropantoate + (6S)-5,6,7,8-tetrahydrofolate [RHEA:11824]
Step 2 of 2: 2-dehydropantoate 2-reductase (EC 1.1.1.169). Genes: X560_1384 (A0A0J8G9V3)
  (R)-pantoate + NADP(+) = 2-dehydropantoate + NADPH + H(+) [RHEA:16233]

Sub-pathway: beta-alanine from L-aspartate
Step 1 of 1: aspartate 1-decarboxylase (EC 4.1.1.11). Genes: panD (X560_0101, A0A0J8GF16)
  L-aspartate + H(+) = beta-alanine + CO2 [RHEA:19497]

Sub-pathway: (R)-pantothenate from (R)-pantoate and beta-alanine
Step 1 of 1: pantoate--beta-alanine ligase (AMP-forming) (EC 6.3.2.1). Genes: panC (X560_0102, A0A0J8GKK6)
  (R)-pantoate + beta-alanine + ATP = (R)-pantothenate + AMP + diphosphate + H(+) [RHEA:10912]
